# Alanine, aspartate and glutamate metabolism - Staphylococcus capitis subsp. capitis
KEGG pathway scap00250
Organism: Staphylococcus capitis subsp. capitis (Prokaryotes > Bacteria > Bacilli > Staphylococcus)
Genes are placed on KEGG's reference pathway by orthology. The organism may not use every step.
Class: Metabolism > Amino acid metabolism

Reactions
  4-Aminobutanoate <=> Succinate semialdehyde. 4-Aminobutanoate + 2-Oxoglutarate <=> Succinate semialdehyde + L-Glutamate (R01648, EC 2.6.1.19). Catalysed by 4-aminobutyrate aminotransferase: puuE (AYP1020_1773).
  L-Glutamate <=> Ammonia + 2-Oxoglutarate. L-Glutamate + NAD+ + H2O <=> 2-Oxoglutarate + Ammonia + NADH + H+ (R00243, EC 1.4.1.2). Catalysed by glutamate dehydrogenase: gluD (AYP1020_0228).
  L-Glutamate <=> Ammonia + 2-Oxoglutarate. L-Glutamate + NADP+ + H2O <=> 2-Oxoglutarate + Ammonia + NADPH + H+ (R00248, EC 1.4.1.13). Catalysed by glutamate synthase (NADPH) large chain: gltA_2 (AYP1020_2202); glutamate synthase (NADPH) small chain: gltB (AYP1020_2203).
  L-Glutamine + 2-Oxoglutarate => L-Glutamate. 2 L-Glutamate + NADP+ <=> L-Glutamine + 2-Oxoglutarate + NADPH + H+ (R00114, EC 1.4.1.13). Catalysed by glutamate synthase (NADPH) large chain: gltA_2; glutamate synthase (NADPH) small chain: gltB.
  L-Glutamate => L-Glutamine. ATP + L-Glutamate + Ammonia <=> ADP + Orthophosphate + L-Glutamine (R00253, EC 6.3.1.2). Catalysed by glutamine synthetase: glnA (AYP1020_0618).
  L-Glutamine => Ammonia + L-Glutamate. L-Glutamine + H2O <=> L-Glutamate + Ammonia (R00256, EC 3.5.1.2, 6.3.5.5). Catalysed by carbamoyl-phosphate synthase large subunit: carB (AYP1020_0510); carbamoyl-phosphate synthase small subunit: carA (AYP1020_0509); phosphoribosylformylglycinamidine synthase subunit PurQ / glutaminase: purQ (AYP1020_0392).
  L-Glutamine => Carbamoyl phosphate. 2 ATP + L-Glutamine + HCO3- + H2O <=> 2 ADP + Orthophosphate + L-Glutamate + Carbamoyl phosphate (R00575, EC 6.3.5.5). Catalysed by carbamoyl-phosphate synthase large subunit: carB; carbamoyl-phosphate synthase small subunit: carA.
  2-Oxoglutaramate => 2-Oxoglutarate. 2-Oxoglutaramate + H2O <=> 2-Oxoglutarate + Ammonia (R00269, EC 3.5.1.3). Catalysed by omega-amidase: ramA (AYP1020_1221).
  L-Glutamine => D-Glucosamine 6-phosphate. L-Glutamine + D-Fructose 6-phosphate <=> L-Glutamate + D-Glucosamine 6-phosphate (R00768, EC 2.6.1.16). Catalysed by glutamine---fructose-6-phosphate transaminase (isomerizing): glmS (AYP1020_1340).
  L-Glutamine => 5-Phosphoribosylamine. 5-Phosphoribosylamine + Diphosphate + L-Glutamate <=> L-Glutamine + 5-Phospho-alpha-D-ribose 1-diphosphate + H2O (R01072, EC 2.4.2.14). Catalysed by amidophosphoribosyltransferase: purF (AYP1020_0394).
  (S)-1-Pyrroline-5-carboxylate <=> L-Glutamate. (S)-1-Pyrroline-5-carboxylate + NAD+ + 2 H2O <=> L-Glutamate + NADH + H+ (R00707, EC 1.2.1.88). Catalysed by 1-pyrroline-5-carboxylate dehydrogenase: rocA (AYP1020_1722).
  (S)-1-Pyrroline-5-carboxylate <=> L-Glutamate. (S)-1-Pyrroline-5-carboxylate + NADP+ + 2 H2O <=> L-Glutamate + NADPH + H+ (R00708, EC 1.2.1.88). Catalysed by 1-pyrroline-5-carboxylate dehydrogenase: rocA.
  Pyruvate => L-Alanine. L-Alanine + NAD+ + H2O <=> Pyruvate + Ammonia + NADH + H+ (R00396, EC 1.4.1.1). Catalysed by alanine dehydrogenase: ald2 (AYP1020_0989).
  2-Oxosuccinamate => Oxaloacetate. 2-Oxosuccinamate + H2O <=> Oxaloacetate + Ammonia (R00348, EC 3.5.1.3). Catalysed by omega-amidase: ramA.
  L-Asparagine => L-Aspartate. L-Asparagine + H2O <=> L-Aspartate + Ammonia (R00485, EC 3.5.1.1). Catalysed by L-asparaginase: ansA (AYP1020_0786).
  L-Aspartate => N6-(1,2-Dicarboxyethyl)-AMP. GTP + IMP + L-Aspartate <=> GDP + Orthophosphate + N6-(1,2-Dicarboxyethyl)-AMP (R01135, EC 6.3.4.4). Catalysed by adenylosuccinate synthase: purA (AYP1020_2047).
  N6-(1,2-Dicarboxyethyl)-AMP => Fumarate. N6-(1,2-Dicarboxyethyl)-AMP <=> Fumarate + AMP (R01083, EC 4.3.2.2). Catalysed by adenylosuccinate lyase: purB (AYP1020_1186).
  L-Aspartate => N-Carbamoyl-L-aspartate. Carbamoyl phosphate + L-Aspartate <=> Orthophosphate + N-Carbamoyl-L-aspartate (R01397, EC 2.1.3.2). Catalysed by aspartate carbamoyltransferase catalytic subunit: pyrB (AYP1020_0507).
  L-Aspartate => N-(L-Arginino)succinate. ATP + L-Citrulline + L-Aspartate <=> AMP + Diphosphate + N-(L-Arginino)succinate (R01954, EC 6.3.4.5). Catalysed by argininosuccinate synthase: argG (AYP1020_0231).
  N-(L-Arginino)succinate => Fumarate. N-(L-Arginino)succinate <=> Fumarate + L-Arginine (R01086, EC 4.3.2.1). Catalysed by argininosuccinate lyase: argH1 (AYP1020_0230).
